L-arginine biosynthesis in Anaerobacillus alkalilacustris

Class: Amino-acid biosynthesis. Proteins placed by automatic annotation (unreviewed entries).

Sub-pathway: N(2)-acetyl-L-ornithine from L-glutamate
Step 1 of 4: amino-acid N-acetyltransferase (EC 2.3.1.1); glutamate N-acetyltransferase (EC 2.3.1.35). Genes: argJ (BKP37_18240, A0A1S2LG63)
  L-glutamate + acetyl-CoA = N-acetyl-L-glutamate + CoA + H(+) [RHEA:24292]
  N(2)-acetyl-L-ornithine + L-glutamate = N-acetyl-L-glutamate + L-ornithine [RHEA:15349]
Step 2 of 4: acetylglutamate kinase (EC 2.7.2.8). Genes: argB (BKP37_18235, A0A1S2LDT2)
  N-acetyl-L-glutamate + ATP = N-acetyl-L-glutamyl 5-phosphate + ADP [RHEA:14629]
Step 3 of 4: N-acetyl-gamma-glutamyl-phosphate reductase (EC 1.2.1.38). Genes: argC (BKP37_18245, A0A1S2LDP1)
  N-acetyl-L-glutamate 5-semialdehyde + phosphate + NADP(+) = N-acetyl-L-glutamyl 5-phosphate + NADPH + H(+) [RHEA:21588]
Step 4 of 4: acetylornithine transaminase (EC 2.6.1.11). Genes: argD (BKP37_18230, A0A1S2LEJ0)
  N(2)-acetyl-L-ornithine + 2-oxoglutarate = N-acetyl-L-glutamate 5-semialdehyde + L-glutamate [RHEA:18049]

Sub-pathway: carbamoyl phosphate from bicarbonate
Step 1 of 1: carbamoyl-phosphate synthase (glutamine-hydrolyzing) (EC 6.3.5.5). Genes: carA (BKP37_18225, A0A1S2LDA7), carA (BKP37_12060, A0A1S2LL59)
  hydrogencarbonate + L-glutamine + 2 ATP + H2O = carbamoyl phosphate + L-glutamate + 2 ADP + phosphate + 2 H(+) [RHEA:18633]
  L-glutamine + H2O = L-glutamate + NH4(+) [RHEA:15889]
Step 1 of 1: carbamoyl-phosphate synthase (glutamine-hydrolyzing) (EC 6.3.5.5); carbamoyl-phosphate synthase (ammonia) (EC 6.3.4.16). Genes: carB (BKP37_18220, A0A1S2LDL6), carB (BKP37_12055, A0A1S2LL95)
  hydrogencarbonate + L-glutamine + 2 ATP + H2O = carbamoyl phosphate + L-glutamate + 2 ADP + phosphate + 2 H(+) [RHEA:18633]
  hydrogencarbonate + NH4(+) + 2 ATP = carbamoyl phosphate + 2 ADP + phosphate + 2 H(+) [RHEA:18029]

Sub-pathway: L-arginine from L-ornithine and carbamoyl phosphate
Step 2 of 3: argininosuccinate synthase (EC 6.3.4.5). Genes: argG (BKP37_13325, A0A1S2LJ56)
  L-citrulline + L-aspartate + ATP = 2-(N(omega)-L-arginino)succinate + AMP + diphosphate + H(+) [RHEA:10932]
Step 3 of 3: argininosuccinate lyase (EC 4.3.2.1). Genes: argH (BKP37_13320, A0A1S2LLW0)
  2-(N(omega)-L-arginino)succinate = fumarate + L-arginine [RHEA:24020]

Not placed at a step:
Other members. Genes: argR (BKP37_04275, A0A1S2LX33)
